Clade-specific metabolism > Brassicaceae > glucosinolate biosynthesis > secondary modifications > benzoyl-CoA ligase (BZO1)
Elaeis guineensis, MapMan bin assignment (PLAZA 5.0)

Identifier: 30.1.1.10.5
Parent bin: Clade-specific metabolism > Brassicaceae > glucosinolate biosynthesis > secondary modifications

Genes assigned to this bin (2):
- p5.00_sc00017_p0042
- p5.00_sc00105_p0019
